Fatty Acid Degradation in Paenalcaligenes suwonensis
Subsystem of 1202713.3 (emmamglass/ProbioticsAndWomensHealth), a genome-scale metabolic model of Paenalcaligenes suwonensis. It holds 10 reactions and 23 genes.
The model file names no subsystems; reactions are grouped by the subsystem or pathway that their identifiers have in BiGG, VMH, KEGG or MetaCyc, so a group may be only a fragment of its pathway.
Gene identifiers with a prefix, such as fnu:FN1424, appear to be sequence matches in KEGG and can belong to other species.

- Butyryl-CoA + FAD <-> Crotonyl-CoA + FADH2 in the cytosol. Butanoyl-CoA:oxygen 2-oxidoreductase (EC 1.3.3.6, 1.3.8.1, 1.3.99.-), encoded by fnu:FN1424 or vbo:CKY39_10395 or nok:FAY22_07890.
- Crotonyl-CoA + H2O <-> (S)-3-Hydroxybutyryl-CoA in the cytosol. Probable Enoyl-Coa Hydratase/Isomerase (EC 4.2.1.-, 4.2.1.17, 4.2.1.55), encoded by ptb:DER53_01000 or pud:G9Q38_00125 or lyg:C1N55_15560 or achr:C2U31_05020 or dex:HWD60_13890.
- NAD + (S)-3-Hydroxybutyryl-CoA <-> NADH + H+ + Acetoacetyl-CoA in the cytosol. Long-Chain-3-Hydroxyacyl-Coa Dehydrogenase (EC 1.1.1.211, 1.1.1.35), encoded by boj:CBF45_03450.
- 2 Acetyl-CoA <-> CoA + Acetoacetyl-CoA in the cytosol. Acetyl-Coa C-Acyltransferase, Putative / 3-Ketoacyl-Coa Thiolase, Putative (EC 2.3.1.9), encoded by doe:DENOEST_2894 or amim:MIM_c01030 or pud:G9Q38_02840.
- FAD + H+ + Glutaryl-CoA <-> CO2 + Crotonyl-CoA + FADH2 in the cytosol. Glutaryl-CoA:(acceptor) 2,3-oxidoreductase (decarboxylating) (EC 1.3.99.7), encoded by pud:G9Q38_06805.
- 1-Alcohol + NAD <-> NADH + H+ + RCHO in the cytosol. primary_alcohol:NAD+ oxidoreductase (EC 1.1.1.1, 1.1.1.71), encoded by bxe:Bxe_C1266 or put:PT7_2764 or pca:Pcar_2506 or mlo:mlr1178 or gfe:Gferi_05060 or bpe:BP0777 or bhz:ACR54_00695 or rpus:CFBP5875_06590.
- H2O + NAD + RCHO <-> Fatty acid + NADH + 2 H+ in the cytosol. Aldehyde:NAD+ oxidoreductase (EC 1.2.1.3, 1.2.1.5), encoded by mcht:MCHIJ_13890 or bpt:Bpet3496.
- FADH2 + (2E)-Dodecenoyl-CoA -> Lauroyl-CoA + FAD in the cytosol. Lauroyl-CoA:(acceptor) 2,3-oxidoreductase (EC 1.3.3.6, 1.3.99.-, 1.3.99.13), encoded by vbo:CKY39_10395.
- FADH2 + (2E)-Octenoyl-CoA -> Octanoyl-CoA + FAD in the cytosol. Octanoyl-CoA:oxygen 2-oxidoreductase (EC 1.3.3.6, 1.3.99.-, 1.3.99.13), encoded by vbo:CKY39_10395.
- FADH2 + (2E)-Decenoyl-CoA -> Decanoyl-CoA + FAD in the cytosol. Decanoyl-CoA:(acceptor) 2,3-oxidoreductase (EC 1.3.3.6, 1.3.99.-, 1.3.99.13), encoded by vbo:CKY39_10395.